Glutathione biosynthesis in Vibrio fortis

Class: Sulfur metabolism. Proteins placed by automatic annotation (unreviewed entries).

Sub-pathway: glutathione from L-cysteine and L-glutamate
Step 1 of 2: glutamate--cysteine ligase (EC 6.3.2.2). Genes: gshA (VFDL14_00485, A0A066UUW5)
  L-cysteine + L-glutamate + ATP = gamma-L-glutamyl-L-cysteine + ADP + phosphate + H(+) [RHEA:13285]
Step 2 of 2: glutathione synthase (EC 6.3.2.3). Genes: gshB (VFDL14_00870, A0A066UZV9)
  gamma-L-glutamyl-L-cysteine + glycine + ATP = glutathione + ADP + phosphate + H(+) [RHEA:13557]
